Organism: Phyllostachys edulis
Source: MapMan bin assignment (PLAZA 5.0)

Genes assigned to this bin (2):
- PH02Gene00503
- PH02Gene46881

MapMan bin: Protein biosynthesis > aminoacyl-tRNA synthetase activities > glutamyl-tRNA-dependent amidotransferase complex > component GatA
Identifier: 17.2.8.1
Parent bin: Protein biosynthesis > aminoacyl-tRNA synthetase activities > glutamyl-tRNA-dependent amidotransferase complex
